Organism: Salmonella enterica subsp. arizonae. Proteins placed by automatic annotation (unreviewed entries).

Other members. Genes: purR_2 (NCTC7307_03075, A0A2X4TD62)

Pathway: purine nucleotide biosynthesis (purine metabolism) in Salmonella enterica subsp. arizonae.
